MapMan bin: Protein biosynthesis > ribosome biogenesis > rRNA biosynthesis > post-transcriptional rRNA modification > pseudouridylation > H/ACA small nucleolar ribonucleoprotein (snoRNP) rRNA pseudouridylation complex > pseudouridine synthase component Nap57/CBF5
Species: Panicum hallii
Database: MapMan bin assignment (PLAZA 5.0)
Identifier: 17.1.1.2.2.1.1
Parent bin: Protein biosynthesis > ribosome biogenesis > rRNA biosynthesis > post-transcriptional rRNA modification > pseudouridylation > H/ACA small nucleolar ribonucleoprotein (snoRNP) rRNA pseudouridylation complex

Genes assigned to this bin (2):
- Pahal.2G460900
- Pahal.5G427700
